EMBL GEMs Mycobacterium chlorophenolicum DSM 43826: Amino acids and related molecules
Organism: Mycobacterium chlorophenolicum DSM 43826
8 reactions and 5 genes.
The model file names no subsystems; reactions are grouped by the subsystem or pathway that their identifiers have in BiGG, VMH, KEGG or MetaCyc, so a group may be only a fragment of its pathway.

1. Dihydroxy acid dehydratase  2 3 dihydroxy 3 methylpentanoate
   (R)-2,3-Dihydroxy-3-methylpentanoate => H2O + R 2 Oxo 3 methylpentanoate  (cytosol)
   Genes: WP_048472421.1

2. Isoleucine dehydrogenase, EC 1.4.1.20, 1.4.1.9
   H2O + L-Isoleucine + Nicotinamide adenine dinucleotide <=> H+ + Nicotinamide adenine dinucleotide - reduced + Ammonium + R 2 Oxo 3 methylpentanoate  (cytosol)

3. Imidazolonepropionase, EC 3.5.2, 3.5.2.7
   H2O + 4-Imidazolone-5-propanoate => N-Formimidoyl-L-glutamate  (cytosol)
   Genes: WP_048471745.1

4. Tryptophanase  L cysteine, EC 4.4.1.1, 4.4.1.28, 4.4.1.8
   L-Cysteine + H2O => H+ + Hydrogen sulfide + Ammonium + Pyruvate  (cytosol)
   Genes: WP_048470104.1

5. L methionine R oxide reductase  trdrd
   Reduced thioredoxin + L methionine R oxide => H2O + L-Methionine + Oxidized thioredoxin  (cytosol)
   Genes: WP_048472270.1

6. L methionine R oxide  H2O2
   Hydrogen peroxide + L-Methionine => H2O + L methionine R oxide  (cytosol)
   Genes: WP_048472270.1

7. Ornithine transaminase, EC 2.6.1.13
   2-Oxoglutarate + L Ornithine => L-Glutamate + L-Glutamate 5-semialdehyde  (cytosol)
   Genes: WP_048471660.1

8. Ornithine transacetylase, EC 2.3.1.35
   N2-Acetyl-L-ornithine + L-Glutamate <=> N-Acetyl-L-glutamate + L Ornithine  (cytosol)

Genes: WP_048472421.1, WP_048471745.1, WP_048472270.1, WP_048471660.1, WP_048470104.1